# Homologous recombination - Balaenoptera musculus (blue whale)
KEGG pathway bmus03440
Organism: Balaenoptera musculus (blue whale) (Eukaryotes > Animals > Mammals > Artiodactyla)
The steps and any description are KEGG's general ones. This genome's genes are matched to them by orthology.
Class: Genetic Information Processing > Replication and repair

Interactions and regulation (reference wiring, genes placed by orthology):
  Key: -> activation, -| inhibition, => induced expression, =| repressed expression, --- binding, -+- dissociation, ..> indirect effect, -/- lost interaction, ... state change.
  ATM phosphorylates BRCA1
  BRCA1 --- BRIP1; BARD1; RBBP8; PALB2; ABRAXAS1
  BRCA1 is linked to BRCA2 and SEM1 (relation type not given)
  RBBP8 --- MRE11
  BRIP1 --- TOPBP1
  BRCA2 --- SEM1
  PALB2 --- BRCA2
  RAD50 --- MRE11; RBBP8
  RAD50 is linked to NBN (relation type not given)
  BABAM1 --- BABAM2; BRCC3; ABRAXAS1
  BABAM1 is linked to UIMC1 (relation type not given)
  SYCP3 -| BRCA2

Genes:
  PNPT1 (118905737): polyribonucleotide nucleotidyltransferase 1, mitochondrial [K00962; EC 2.7.7.8]
  CDK1 (118883049): cyclin-dependent kinase 1 isoform X1 [K02087; EC 2.7.11.22, 2.7.11.23]
  CDK2 (118902675): cyclin-dependent kinase 2 isoform X1 [K02206; EC 2.7.11.22]
  MCM5 (118901987): DNA replication licensing factor MCM5 [K02209; EC 5.6.2.3]
  MCM7 (118881902): DNA replication licensing factor MCM7 isoform X1 [K02210; EC 5.6.2.3]
  MCM4 (118883518): DNA replication licensing factor MCM4 isoform X1 [K02212; EC 5.6.2.3]
  CHEK1 (118900280): serine/threonine-protein kinase Chk1 isoform X1 [K02216; EC 2.7.11.1]
  POLD1 (118885068): DNA polymerase delta catalytic subunit [K02327; EC 2.7.7.7]
  POLD2 (118900700): DNA polymerase delta subunit 2 isoform X1 [K02328]
  MCM2 (118903273): DNA replication licensing factor MCM2 [K02540; EC 5.6.2.3]
  MCM3 (118904335): DNA replication licensing factor MCM3 [K02541; EC 5.6.2.3]
  MCM6 (118898137): DNA replication licensing factor MCM6 [K02542; EC 5.6.2.3]
  RAD1 (118892209): cell cycle checkpoint protein RAD1 isoform X1 [K02830; EC 3.1.11.2]
  118891211: LOW QUALITY PROTEIN: single-stranded DNA-binding protein, mitochondrial-like [K03111]
  SSBP1 (118900606): single-stranded DNA-binding protein, mitochondrial [K03111]
  TOP3B (118880175): DNA topoisomerase 3-beta-1 isoform X1 [K03165; EC 5.6.2.1]
  TOP3A (118886573): DNA topoisomerase 3-alpha isoform X1 [K03165; EC 5.6.2.1]
  POLD3 (118900084): DNA polymerase delta subunit 3 isoform X1 [K03504]
  POLD4 (118898699): DNA polymerase delta subunit 4 isoform X1 [K03505]
  TP53 (118886638): cellular tumor antigen p53 [K04451]
  RAD51 (118890442): DNA repair protein RAD51 homolog 1 isoform X1 [K04482]
  ATM (118899407): serine-protein kinase ATM isoform X1 [K04728; EC 2.7.11.1]
  ATR (118894986): serine/threonine-protein kinase ATR isoform X1 [K06640; EC 2.7.11.1]
  CHEK2 (118906782): serine/threonine-protein kinase Chk2 isoform X1 [K06641; EC 2.7.11.1]
  RAD17 (118892147): cell cycle checkpoint protein RAD17 isoform X1 [K06662]
  RPA1 (118886718): replication protein A 70 kDa DNA-binding subunit isoform X1 [K07466]
  MLH1 (118903478): DNA mismatch repair protein Mlh1 [K08734]
  MSH6 (118905626): DNA mismatch repair protein Msh6 isoform X1 [K08737]
  BRCA2 (118883983): breast cancer type 2 susceptibility protein isoform X1 [K08775]
  MUS81 (118899831): crossover junction endonuclease MUS81 isoform X1 [K08991; EC 3.1.22.-]
  SLX4 (118881636): structure-specific endonuclease subunit SLX4 [K10484]
  118895257: ubiquitin-conjugating enzyme E2 N-like isoform X1 [K10580; EC 2.3.2.23]
  UBE2N (118902106): ubiquitin-conjugating enzyme E2 N [K10580; EC 2.3.2.23]
  HERC2 (118897707): E3 ubiquitin-protein ligase HERC2 isoform X1 [K10595; EC 2.3.2.26]
  BRCA1 (118887242): LOW QUALITY PROTEIN: breast cancer type 1 susceptibility protein [K10605; EC 2.3.2.27]
  RAD18 (118904428): E3 ubiquitin-protein ligase RAD18 isoform X1 [K10627; EC 2.3.2.27]
  RNF8 (118904215): E3 ubiquitin-protein ligase RNF8 isoform X1 [K10667; EC 2.3.2.27]
  BARD1 (118897689): BRCA1-associated RING domain protein 1 [K10683]
  UBE2V1 (118880820): ubiquitin-conjugating enzyme E2 variant 1 isoform X1 [K10704]
  UBE2V2 (118883439): ubiquitin-conjugating enzyme E2 variant 2 isoform X1 [K10704]
  118903358: LOW QUALITY PROTEIN: ubiquitin-conjugating enzyme E2 variant 2-like [K10704]
  TOPBP1 (118894199): DNA topoisomerase 2-binding protein 1 isoform X1 [K10728]
  RECQL4 (118883565): LOW QUALITY PROTEIN: ATP-dependent DNA helicase Q4 [K10730; EC 5.6.2.4]
  RPA2 (118883682): replication protein A 32 kDa subunit isoform X1 [K10739]
  118895493: replication protein A 32 kDa subunit-like [K10739]
  RPA3 (118900733): replication protein A 14 kDa subunit isoform X1 [K10740]
  RPA4 (118888629): replication protein A 30 kDa subunit [K10741]
  DNA2 (118882656): DNA replication ATP-dependent helicase/nuclease DNA2 isoform X1 [K10742; EC 5.6.2.3, 3.1.-.-]
  EXO1 (118893901): exonuclease 1 isoform X1 [K10746; EC 3.1.-.-]
  LIG1 (118885821): DNA ligase 1 isoform X1 [K10747; EC 6.5.1.1, 6.5.1.6, 6.5.1.7]
  MRE11 (118899923): double-strand break repair protein MRE11 isoform X1 [K10865]
  RAD50 (118892117): DNA repair protein RAD50 isoform X1 [K10866; EC 3.6.-.-]
  NBN (118883680): nibrin isoform X1 [K10867]
  RAD51B (118889205): DNA repair protein RAD51 homolog 2 isoform X1 [K10869]
  RAD51C (118887357): DNA repair protein RAD51 homolog 3 [K10870]
  RAD51D (118886875): DNA repair protein RAD51 homolog 4 isoform X1 [K10871]
  RAD52 (118902263): DNA repair protein RAD52 homolog isoform X1 [K10873]
  RAD54L (118892145): DNA repair and recombination protein RAD54-like isoform X1 [K10875; EC 5.6.2.-]
  RAD54B (118883825): DNA repair and recombination protein RAD54B isoform X1 [K10877; EC 5.6.2.-]
  XRCC2 (118900460): DNA repair protein XRCC2 isoform X1 [K10879]
  XRCC3 (118890752): DNA repair protein XRCC3 isoform X1 [K10880]
  SEM1 (118900618): 26S proteasome complex subunit SEM1 isoform X1 [K10881]
  EME1 (118887020): crossover junction endonuclease EME1 isoform X1 [K10882; EC 3.1.22.-]
  FANCM (118890348): LOW QUALITY PROTEIN: Fanconi anemia group M protein [K10896]
  PALB2 (118881713): partner and localizer of BRCA2 isoform X1 [K10897]
  WRN (118887884): Werner syndrome ATP-dependent helicase isoform X1 [K10900; EC 5.6.2.4]
  BLM (118891145): Bloom syndrome protein [K10901; EC 5.6.2.4]
  RECQL5 (118886868): ATP-dependent DNA helicase Q5 isoform X1 [K10902; EC 5.6.2.4]
  HUS1 (118901027): checkpoint protein HUS1 [K10903]
  ATRIP (118903192): ATR-interacting protein [K10905]
  RMI1 (118896323): recQ-mediated genome instability protein 1 [K10990]
  RAD9A (118898760): cell cycle checkpoint control protein RAD9A isoform X1 [K10994; EC 3.1.11.2]
  RTEL1 (118880577): LOW QUALITY PROTEIN: regulator of telomere elongation helicase 1 [K11136; EC 5.6.2.3]
  118882303: core histone macro-H2A.2 isoform X1 [K11251]
  118885529: histone H2A type 1-J-like [K11251]
  118891861: core histone macro-H2A.1 isoform X1 [K11251]
  118892768: histone H2A type 3 [K11251]
  118894405: histone H2A type 2-A-like [K11251]
  118894475: histone H2A type 2-A-like [K11251]
  118896150: histone H2A.Z isoform X1 [K11251]
  118899843: histone H2AX [K11251]
  118900909: histone H2A.V isoform X1 [K11251]
  118902727: histone H2A.J [K11251]
  118903217: histone H2A type 1-C [K11251]
  118903218: histone H2A type 1 [K11251]
  118903219: histone H2A type 1-B-like [K11251]
  118903220: histone H2A type 1-B [K11251]
  118903513: LOW QUALITY PROTEIN: histone H2A type 1-A [K11251]
  118903986: histone H2A type 1-like [K11251]
  118903987: histone H2A type 1-like [K11251]
  118903988: histone H2A type 1-D-like [K11251]
  118903989: histone H2A type 1 [K11251]
  118903990: histone H2A type 1-like [K11251]
  118903991: histone H2A type 1 [K11251]
  118903992: histone H2A type 1-J-like [K11251]
  118903993: histone H2A type 1-J-like [K11251]
  118906484: histone H2A type 2-B [K11251]
  118906492: histone H2A type 2-C [K11251]
  PDS5B (118884149): sister chromatid cohesion protein PDS5 [K11267]
  PDS5A (118895389): sister chromatid cohesion protein PDS5 [K11267]
  118902493: histone H1.0 [K11275]
  H1-1 (118903210): histone H1.1 [K11275]
  118904475: histone H1.10 [K11275]
  BRCC3 (118889084): lys-63-specific deubiquitinase BRCC36 isoform X1 [K11864; EC 3.4.19.-]
  BABAM2 (118906432): BRISC and BRCA1-A complex member 2 [K12173]
  SLX1A (118881023): structure-specific endonuclease subunit SLX1 isoform X1 [K15078; EC 3.6.1.-]
  PIF1 (118888876): ATP-dependent DNA helicase PIF1 isoform X1 [K15255; EC 5.6.2.3]
  GEN1 (118905901): flap endonuclease GEN homolog 1 [K15338; EC 3.1.-.-]
  BRIP1 (118887483): Fanconi anemia group J protein isoform X1 [K15362; EC 5.6.2.3]
  RMI2 (118880586): recQ-mediated genome instability protein 2 [K15365]
  PIAS4 (118891950): E3 SUMO-protein ligase PIAS4 isoform X1 [K16065; EC 2.3.2.27]
  SYCP3 (118902082): synaptonemal complex protein 3 [K19528]
  RBBP8 (118906787): DNA endonuclease RBBP8 isoform X1 [K20773; EC 3.1.-.-]
  ABRAXAS1 (118895467): BRCA1-A complex subunit Abraxas 1 isoform X1 [K20774]
  UIMC1 (118892813): LOW QUALITY PROTEIN: BRCA1-A complex subunit RAP80 [K20775]
  BABAM1 (118892421): BRISC and BRCA1-A complex member 1 [K20776]
  RNF168 (118894709): E3 ubiquitin-protein ligase RNF168 isoform X1 [K20779; EC 2.3.2.31]
  MDC1 (118903622): mediator of DNA damage checkpoint protein 1 isoform X1 [K20780]
  TP53BP1 (118890851): tumor suppressor p53-binding protein 1 [K20915]
  NSMCE2 (118883445): E3 SUMO-protein ligase NSE2 [K22756; EC 2.3.2.-]
  FIGNL1 (118901327): fidgetin-like protein 1 isoform X1 [K22766; EC 5.6.2.-]
  SMC5 (118896653): structural maintenance of chromosomes protein 5 isoform X1 [K22803]
  SMC6 (118905900): structural maintenance of chromosomes protein 6 [K22804]
  SPIDR (118883283): DNA repair-scaffolding protein isoform X1 [K22806]
  NSMCE1 (118880946): non-structural maintenance of chromosomes element 1 homolog isoform X1 [K22817; EC 2.3.2.27]
  NSMCE3 (118890495): non-structural maintenance of chromosomes element 3 homolog [K22823]
  NSMCE4A (118882931): non-structural maintenance of chromosomes element 4 homolog A [K22825]
  ZSWIM7 (118886157): zinc finger SWIM domain-containing protein 7 [K25770]
  SWSAP1 (118892754): ATPase SWSAP1 [K25771]
  SLF1 (118893597): LOW QUALITY PROTEIN: SMC5-SMC6 complex localization factor protein 1 [K26126]
  SLF2 (118882791): SMC5-SMC6 complex localization factor protein 2 isoform X1 [K26127]
